EMBL GEMs Mycobacterium asiaticum DSM 44297: Cell Envelope Biosynthesis
Organism: Mycobacterium asiaticum DSM 44297
104 reactions and 50 genes.
The model file names no subsystems; reactions are grouped by the subsystem or pathway that their identifiers have in BiGG, VMH, KEGG or MetaCyc, so a group may be only a fragment of its pathway.

- Acetoacetyl-ACP + H+ + Nicotinamide adenine dinucleotide phosphate - reduced <-> (3R)-3-Hydroxyacyl-[acyl-carrier protein] + Nicotinamide adenine dinucleotide phosphate in the cytosol. 3-oxoacyl-[acyl-carrier-protein] reductase (n-C4:0) (EC 1.1.1.100), encoded by BST16_RS23535 [WP_036351494_1] or BST16_RS06415 [WP_036352264_1] or BST16_RS07665 [WP_036358940_1] or BST16_RS18075 [WP_036365108_1] or BST16_RS12465 [WP_036365534_1] or BST16_RS24870 [WP_036365672_1] or WP_080696982.1.
- (3R)-3-Hydroxyacyl-[acyl-carrier protein] -> But-2-enoyl-[acyl-carrier protein] + H2O in the cytosol. 3-hydroxyacyl-[acyl-carrier-protein] dehydratase (n-C4:0) (EC 4.2.1.58), no gene assigned.
- But-2-enoyl-[acyl-carrier protein] + H+ + Nicotinamide adenine dinucleotide - reduced -> Butyryl-ACP (n-C4:0ACP) + Nicotinamide adenine dinucleotide in the cytosol. Enoyl-[acyl-carrier-protein] reductase (NADH) (n-C4:0) (EC 2.3.1.-), encoded by BST16_RS15465 [WP_036360032_1].
- Butyryl-ACP (n-C4:0ACP) + H+ + Malonyl-[acyl-carrier protein] -> 3-Oxohexanoyl-[acyl-carrier protein] + Acyl carrier protein + CO2 in the cytosol. 3-oxoacyl-[acyl-carrier-protein] synthase (n-C6:0) (EC 2.3.1.86), encoded by BST16_RS10190 [WP_080696905_1].
- 3-Oxohexanoyl-[acyl-carrier protein] + H+ + Nicotinamide adenine dinucleotide phosphate - reduced <-> (R)-3-Hydroxyhexanoyl-[acyl-carrier protein] + Nicotinamide adenine dinucleotide phosphate in the cytosol. 3-oxoacyl-[acyl-carrier-protein] reductase (n-C6:0) (EC 2.3.1.86), encoded by BST16_RS23535 [WP_036351494_1] or BST16_RS06415 [WP_036352264_1] or BST16_RS07665 [WP_036358940_1] or BST16_RS18075 [WP_036365108_1] or BST16_RS12465 [WP_036365534_1] or BST16_RS24870 [WP_036365672_1] or WP_080696982.1.
- (R)-3-Hydroxyhexanoyl-[acyl-carrier protein] -> H2O + Trans-Hex-2-enoyl-[acyl-carrier protein] in the cytosol. 3-hydroxyacyl-[acyl-carrier-protein] dehydratase (n-C6:0) (EC 4.2.1.59), no gene assigned.
- H+ + Nicotinamide adenine dinucleotide - reduced + Trans-Hex-2-enoyl-[acyl-carrier protein] -> Hexanoyl-ACP (n-C6:0ACP) + Nicotinamide adenine dinucleotide in the cytosol. Enoyl-[acyl-carrier-protein] reductase (NADH) (n-C6:0) (EC 2.3.1.-), encoded by BST16_RS15465 [WP_036360032_1].
- H+ + Hexanoyl-ACP (n-C6:0ACP) + Malonyl-[acyl-carrier protein] -> 3-Oxooctanoyl-[acyl-carrier protein] + Acyl carrier protein + CO2 in the cytosol. 3-oxoacyl-[acyl-carrier-protein] synthase (n-C8:0) (EC 2.3.1.86), encoded by BST16_RS10190 [WP_080696905_1].
- 3-Oxooctanoyl-[acyl-carrier protein] + H+ + Nicotinamide adenine dinucleotide phosphate - reduced <-> (R)-3-Hydroxyoctanoyl-[acyl-carrier protein] + Nicotinamide adenine dinucleotide phosphate in the cytosol. 3-oxoacyl-[acyl-carrier-protein] reductase (n-C8:0) (EC 2.3.1.86), encoded by BST16_RS23535 [WP_036351494_1] or BST16_RS06415 [WP_036352264_1] or BST16_RS07665 [WP_036358940_1] or BST16_RS18075 [WP_036365108_1] or BST16_RS12465 [WP_036365534_1] or BST16_RS24870 [WP_036365672_1] or WP_080696982.1.
- (R)-3-Hydroxyoctanoyl-[acyl-carrier protein] -> H2O + Trans-Oct-2-enoyl-[acyl-carrier protein] in the cytosol. 3-hydroxyacyl-[acyl-carrier-protein] dehydratase (n-C8:0) (EC 4.2.1.59), no gene assigned.
- H+ + Nicotinamide adenine dinucleotide - reduced + Trans-Oct-2-enoyl-[acyl-carrier protein] -> Nicotinamide adenine dinucleotide + Octanoyl-ACP (n-C8:0ACP) in the cytosol. Enoyl-[acyl-carrier-protein] reductase (NADH) (n-C8:0) (EC 2.3.1.-), encoded by BST16_RS15465 [WP_036360032_1].
- H+ + Malonyl-[acyl-carrier protein] + Octanoyl-ACP (n-C8:0ACP) -> 3-Oxodecanoyl-[acyl-carrier protein] + Acyl carrier protein + CO2 in the cytosol. 3-oxoacyl-[acyl-carrier-protein] synthase (n-C10:0) (EC 2.3.1.86), encoded by BST16_RS10190 [WP_080696905_1].
- 3-Oxodecanoyl-[acyl-carrier protein] + H+ + Nicotinamide adenine dinucleotide phosphate - reduced <-> (R)-3-Hydroxydecanoyl-[acyl-carrier protein] + Nicotinamide adenine dinucleotide phosphate in the cytosol. 3-oxoacyl-[acyl-carrier-protein] reductase (n-C10:0) (EC 2.3.1.86), encoded by BST16_RS23535 [WP_036351494_1] or BST16_RS06415 [WP_036352264_1] or BST16_RS07665 [WP_036358940_1] or BST16_RS18075 [WP_036365108_1] or BST16_RS12465 [WP_036365534_1] or BST16_RS24870 [WP_036365672_1] or WP_080696982.1.
- (R)-3-Hydroxydecanoyl-[acyl-carrier protein] -> H2O + Trans-Dec-2-enoyl-[acyl-carrier protein] in the cytosol. 3-hydroxyacyl-[acyl-carrier-protein] dehydratase (n-C10:0) (EC 4.2.1.59), no gene assigned.
- H+ + Nicotinamide adenine dinucleotide - reduced + Trans-Dec-2-enoyl-[acyl-carrier protein] -> Decanoyl-ACP (n-C10:0ACP) + Nicotinamide adenine dinucleotide in the cytosol. Enoyl-[acyl-carrier-protein] reductase (NADH) (n-C10:0) (EC 2.3.1.-), encoded by BST16_RS15465 [WP_036360032_1].
- Decanoyl-ACP (n-C10:0ACP) + H+ + Malonyl-[acyl-carrier protein] -> 3-Oxododecanoyl-[acyl-carrier protein] + Acyl carrier protein + CO2 in the cytosol. 3-oxoacyl-[acyl-carrier-protein] synthase (n-C12:0) (EC 2.3.1.86), encoded by BST16_RS10190 [WP_080696905_1].
- 3-Oxododecanoyl-[acyl-carrier protein] + H+ + Nicotinamide adenine dinucleotide phosphate - reduced <-> (R)-3-Hydroxydodecanoyl-[acyl-carrier protein] + Nicotinamide adenine dinucleotide phosphate in the cytosol. 3-oxoacyl-[acyl-carrier-protein] reductase (n-C12:0) (EC 2.3.1.86), encoded by BST16_RS23535 [WP_036351494_1] or BST16_RS06415 [WP_036352264_1] or BST16_RS07665 [WP_036358940_1] or BST16_RS18075 [WP_036365108_1] or BST16_RS12465 [WP_036365534_1] or BST16_RS24870 [WP_036365672_1] or WP_080696982.1.
- (R)-3-Hydroxydodecanoyl-[acyl-carrier protein] -> H2O + Trans-Dodec-2-enoyl-[acyl-carrier protein] in the cytosol. 3-hydroxyacyl-[acyl-carrier-protein] dehydratase (n-C12:0) (EC 4.2.1.59), no gene assigned.
- H+ + Nicotinamide adenine dinucleotide - reduced + Trans-Dodec-2-enoyl-[acyl-carrier protein] -> Dodecanoyl-ACP (n-C12:0ACP) + Nicotinamide adenine dinucleotide in the cytosol. Enoyl-[acyl-carrier-protein] reductase (NADH) (n-C12:0) (EC 2.3.1.-), encoded by BST16_RS15465 [WP_036360032_1].
- Dodecanoyl-ACP (n-C12:0ACP) + H+ + Malonyl-[acyl-carrier protein] -> 3-Oxotetradecanoyl-[acyl-carrier protein] + Acyl carrier protein + CO2 in the cytosol. 3-oxoacyl-[acyl-carrier-protein] synthase (n-C14:0) (EC 2.3.1.86), encoded by BST16_RS10190 [WP_080696905_1].
- 3-Oxotetradecanoyl-[acyl-carrier protein] + H+ + Nicotinamide adenine dinucleotide phosphate - reduced <-> (R)-3-Hydroxytetradecanoyl-[acyl-carrier protein] + Nicotinamide adenine dinucleotide phosphate in the cytosol. 3-oxoacyl-[acyl-carrier-protein] reductase (n-C14:0) (EC 2.3.1.86), encoded by BST16_RS23535 [WP_036351494_1] or BST16_RS06415 [WP_036352264_1] or BST16_RS07665 [WP_036358940_1] or BST16_RS18075 [WP_036365108_1] or BST16_RS12465 [WP_036365534_1] or BST16_RS24870 [WP_036365672_1] or WP_080696982.1.
- (R)-3-Hydroxytetradecanoyl-[acyl-carrier protein] -> H2O + Trans-Tetradec-2-enoyl-[acyl-carrier protein] in the cytosol. 3-hydroxyacyl-[acyl-carrier-protein] dehydratase (n-C14:0) (EC 4.2.1.59), no gene assigned.
- H+ + Nicotinamide adenine dinucleotide - reduced + Trans-Tetradec-2-enoyl-[acyl-carrier protein] -> Myristoyl-ACP (n-C14:0ACP) + Nicotinamide adenine dinucleotide in the cytosol. Enoyl-[acyl-carrier-protein] reductase (NADH) (n-C14:0) (EC 2.3.1.-), encoded by BST16_RS15465 [WP_036360032_1].
- H+ + Malonyl-[acyl-carrier protein] + Myristoyl-ACP (n-C14:0ACP) -> 3-Oxohexadecanoyl-[acyl-carrier protein] + Acyl carrier protein + CO2 in the cytosol. 3-oxoacyl-[acyl-carrier-protein] synthase (n-C16:0) (EC 2.3.1.86), encoded by BST16_RS10190 [WP_080696905_1].
- 3-Oxohexadecanoyl-[acyl-carrier protein] + H+ + Nicotinamide adenine dinucleotide phosphate - reduced <-> R-3-hydroxypalmitoyl-[acyl-carrier protein] + Nicotinamide adenine dinucleotide phosphate in the cytosol. 3-oxoacyl-[acyl-carrier-protein] reductase (n-C16:0) (EC 2.3.1.86), encoded by BST16_RS23535 [WP_036351494_1] or BST16_RS06415 [WP_036352264_1] or BST16_RS07665 [WP_036358940_1] or BST16_RS18075 [WP_036365108_1] or BST16_RS12465 [WP_036365534_1] or BST16_RS24870 [WP_036365672_1] or WP_080696982.1.
- R-3-hydroxypalmitoyl-[acyl-carrier protein] -> H2O + Trans-Hexadec-2-enoyl-[acyl-carrier protein] in the cytosol. 3-hydroxyacyl-[acyl-carrier-protein] dehydratase (n-C16:0) (EC 4.2.1.59), no gene assigned.
- H+ + Nicotinamide adenine dinucleotide - reduced + Trans-Hexadec-2-enoyl-[acyl-carrier protein] -> Nicotinamide adenine dinucleotide + Palmitoyl-ACP (n-C16:0ACP) in the cytosol. Enoyl-[acyl-carrier-protein] reductase (NADH) (n-C16:0) (EC 1.3.1.9), encoded by BST16_RS15465 [WP_036360032_1].
- H+ + Malonyl-[acyl-carrier protein] + Palmitoyl-ACP (n-C16:0ACP) -> 3-Oxooctadecanoyl-[acyl-carrier protein] + Acyl carrier protein + CO2 in the cytosol. 3-oxoacyl-[acyl-carrier-protein] synthase (n-C18:0) (EC 2.3.1.41), encoded by BST16_RS10190 [WP_080696905_1].
- 3-Oxooctadecanoyl-[acyl-carrier protein] + H+ + Nicotinamide adenine dinucleotide phosphate - reduced <-> (R)-3-Hydroxyoctadecanoyl-[acyl-carrier protein] + Nicotinamide adenine dinucleotide phosphate in the cytosol. 3-oxoacyl-[acyl-carrier-protein] reductase (n-C18:0) (EC 1.1.1.100), encoded by BST16_RS23535 [WP_036351494_1] or BST16_RS06415 [WP_036352264_1] or BST16_RS07665 [WP_036358940_1] or BST16_RS18075 [WP_036365108_1] or BST16_RS12465 [WP_036365534_1] or BST16_RS24870 [WP_036365672_1] or WP_080696982.1.
- (R)-3-Hydroxyoctadecanoyl-[acyl-carrier protein] -> H2O + Trans-octadec-2-enoyl-[acyl-carrier protein] in the cytosol. 3-hydroxyacyl-[acyl-carrier-protein] dehydratase (n-C18:0) (EC 4.2.1.61), no gene assigned.
- H+ + Nicotinamide adenine dinucleotide - reduced + Trans-octadec-2-enoyl-[acyl-carrier protein] -> Nicotinamide adenine dinucleotide + Octadecanoyl-ACP (n-C18:0ACP) in the cytosol. Enoyl-[acyl-carrier-protein] reductase (NADH) (n-C18:0) (EC 1.3.1.9), encoded by BST16_RS15465 [WP_036360032_1].
- Acyl carrier protein + ATP + Decanoate (n-C10:0) -> AMP + Decanoyl-ACP (n-C10:0ACP) + Diphosphate in the cytosol. Acyl-[acyl-carrier-protein] synthetase  (n-C10:0) (EC 6.2.1.20), no gene assigned.
- Trans-Dec-2-enoyl-[acyl-carrier protein] <-> Cis-dec-3-enoyl-[acyl-carrier protein] (n-C10:1) in the cytosol. Trans-2-decenoyl-ACP isomerase, no gene assigned.
- Cis-dec-3-enoyl-[acyl-carrier protein] (n-C10:1) + H+ + Malonyl-[acyl-carrier protein] -> 3-oxo-cis-dodec-5-enoyl-[acyl-carrier protein] + Acyl carrier protein + CO2 in the cytosol. 3-oxoacyl-[acyl-carrier-protein] synthase (n-C12:1) (EC 2.3.1.41), encoded by BST16_RS10190 [WP_080696905_1].
- 3-oxo-cis-dodec-5-enoyl-[acyl-carrier protein] + H+ + Nicotinamide adenine dinucleotide phosphate - reduced -> (R)-3-hydroxy-cis-dodec-5-enoyl-[acyl-carrier protein] + Nicotinamide adenine dinucleotide phosphate in the cytosol. 3-oxoacyl-[acyl-carrier-protein] reductase (n-C12:1) (EC 1.1.1.100), encoded by BST16_RS23535 [WP_036351494_1] or BST16_RS06415 [WP_036352264_1] or BST16_RS07665 [WP_036358940_1] or BST16_RS18075 [WP_036365108_1] or BST16_RS12465 [WP_036365534_1] or BST16_RS24870 [WP_036365672_1] or WP_080696982.1.
- (R)-3-hydroxy-cis-dodec-5-enoyl-[acyl-carrier protein] -> H2O + Trans-3-cis-5-dodecenoyl-[acyl-carrier protein] in the cytosol. 3-hydroxyacyl-[acyl-carrier-protein] dehydratase (n-C12:1) (EC 4.2.1.61), no gene assigned.
- H+ + Nicotinamide adenine dinucleotide - reduced + Trans-3-cis-5-dodecenoyl-[acyl-carrier protein] -> Cis-dodec-5-enoyl-[acyl-carrier protein] (n-C12:1) + Nicotinamide adenine dinucleotide in the cytosol. Enoyl-[acyl-carrier-protein] reductase (NADH) (n-C12:1) (EC 1.3.1.9), encoded by BST16_RS15465 [WP_036360032_1].
- Cis-dodec-5-enoyl-[acyl-carrier protein] (n-C12:1) + H+ + Malonyl-[acyl-carrier protein] -> 3-oxo-cis-myristol-7-eoyl-[acyl-carrier protein] + Acyl carrier protein + CO2 in the cytosol. 3-oxoacyl-[acyl-carrier-protein] synthase (n-C14:1) (EC 2.3.1.41), encoded by BST16_RS10190 [WP_080696905_1].
- 3-oxo-cis-myristol-7-eoyl-[acyl-carrier protein] + H+ + Nicotinamide adenine dinucleotide phosphate - reduced -> (R)-3-hydroxy-cis-myristol-7-eoyl-[acyl-carrier protein] + Nicotinamide adenine dinucleotide phosphate in the cytosol. 3-oxoacyl-[acyl-carrier-protein] reductase (n-C14:1) (EC 1.1.1.100), encoded by BST16_RS23535 [WP_036351494_1] or BST16_RS06415 [WP_036352264_1] or BST16_RS07665 [WP_036358940_1] or BST16_RS18075 [WP_036365108_1] or BST16_RS12465 [WP_036365534_1] or BST16_RS24870 [WP_036365672_1] or WP_080696982.1.
- (R)-3-hydroxy-cis-myristol-7-eoyl-[acyl-carrier protein] -> H2O + Trans-3-cis-7-myristoleoyl-[acyl-carrier protein] in the cytosol. 3-hydroxyacyl-[acyl-carrier-protein] dehydratase (n-C14:1) (EC 4.2.1.61), no gene assigned.
- H+ + Nicotinamide adenine dinucleotide - reduced + Trans-3-cis-7-myristoleoyl-[acyl-carrier protein] -> Nicotinamide adenine dinucleotide + Cis-tetradec-7-enoyl-[acyl-carrier protein] (n-C14:1) in the cytosol. Enoyl-[acyl-carrier-protein] reductase (NADH) (n-C14:1) (EC 1.3.1.9), encoded by BST16_RS15465 [WP_036360032_1].
- H+ + Malonyl-[acyl-carrier protein] + Cis-tetradec-7-enoyl-[acyl-carrier protein] (n-C14:1) -> 3-oxo-cis-palm-9-eoyl-[acyl-carrier protein] + Acyl carrier protein + CO2 in the cytosol. 3-oxoacyl-[acyl-carrier-protein] synthase (n-C16:1) (EC 2.3.1.41), encoded by BST16_RS10190 [WP_080696905_1].
- 3-oxo-cis-palm-9-eoyl-[acyl-carrier protein] + H+ + Nicotinamide adenine dinucleotide phosphate - reduced -> (R)-3-hydroxy-cis-palm-9-eoyl-[acyl-carrier protein] + Nicotinamide adenine dinucleotide phosphate in the cytosol. 3-oxoacyl-[acyl-carrier-protein] reductase (n-C16:1) (EC 1.1.1.100), encoded by BST16_RS23535 [WP_036351494_1] or BST16_RS06415 [WP_036352264_1] or BST16_RS07665 [WP_036358940_1] or BST16_RS18075 [WP_036365108_1] or BST16_RS12465 [WP_036365534_1] or BST16_RS24870 [WP_036365672_1] or WP_080696982.1.
- (R)-3-hydroxy-cis-palm-9-eoyl-[acyl-carrier protein] -> H2O + Trans-3-cis-9-palmitoleoyl-[acyl-carrier protein] in the cytosol. 3-hydroxyacyl-[acyl-carrier-protein] dehydratase (n-C16:1) (EC 4.2.1.61), no gene assigned.
- H+ + Nicotinamide adenine dinucleotide - reduced + Trans-3-cis-9-palmitoleoyl-[acyl-carrier protein] -> Cis-hexadec-9-enoyl-[acyl-carrier protein] (n-C16:1) + Nicotinamide adenine dinucleotide in the cytosol. Enoyl-[acyl-carrier-protein] reductase (NADH) (n-C16:1) (EC 1.3.1.9), encoded by BST16_RS15465 [WP_036360032_1].
- H+ + Cis-hexadec-9-enoyl-[acyl-carrier protein] (n-C16:1) + Malonyl-[acyl-carrier protein] -> 3-oxo-cis-vacc-11-enoyl-[acyl-carrier protein] + Acyl carrier protein + CO2 in the cytosol. 3-oxoacyl-[acyl-carrier-protein] synthase (n-C18:1) (EC 2.3.1.179), encoded by BST16_RS10190 [WP_080696905_1].
- 3-oxo-cis-vacc-11-enoyl-[acyl-carrier protein] + H+ + Nicotinamide adenine dinucleotide phosphate - reduced -> (R)-3-hydroxy-cis-vacc-11-enoyl-[acyl-carrier protein] + Nicotinamide adenine dinucleotide phosphate in the cytosol. 3-oxoacyl-[acyl-carrier-protein] reductase (n-C18:1) (EC 1.1.1.100), encoded by BST16_RS23535 [WP_036351494_1] or BST16_RS06415 [WP_036352264_1] or BST16_RS07665 [WP_036358940_1] or BST16_RS18075 [WP_036365108_1] or BST16_RS12465 [WP_036365534_1] or BST16_RS24870 [WP_036365672_1] or WP_080696982.1.
- (R)-3-hydroxy-cis-vacc-11-enoyl-[acyl-carrier protein] -> H2O + Trans-3-cis-11-vacceoyl-[acyl-carrier protein] in the cytosol. 3-hydroxyacyl-[acyl-carrier-protein] dehydratase (n-C18:1) (EC 4.2.1.61), no gene assigned.
- H+ + Nicotinamide adenine dinucleotide - reduced + Trans-3-cis-11-vacceoyl-[acyl-carrier protein] -> Nicotinamide adenine dinucleotide + Cis-octadec-11-enoyl-[acyl-carrier protein] (n-C18:1) in the cytosol. Enoyl-[acyl-carrier-protein] reductase (NADH) (n-C18:1) (EC 1.3.1.9), encoded by BST16_RS15465 [WP_036360032_1].
- 2 D-Alanine + ATP <-> ADP + D-Alanyl-D-alanine + H+ + Phosphate in the cytosol. D-alanine-D-alanine ligase (reversible) (EC 6.3.2.4), encoded by BST16_RS26740 [WP_036354492_1].
- D-Alanyl-D-alanine + ATP + UDP-N-acetylmuramoyl-L-alanyl-D-gamma-glutamyl-meso-2,6-diaminopimelate -> ADP + H+ + Phosphate + UDP-N-acetylmuramoyl-L-alanyl-D-glutamyl-meso-2,6-diaminopimeloyl-D-alanyl-D-alanine in the cytosol. UDP-N-acetylmuramoyl-L-alanyl-D-glutamyl-meso-2,6-diaminopimeloyl-D-alanyl-D-alanine synthetase (EC 6.3.2.10), encoded by BST16_RS22705 [WP_036359484_1].
- Undecaprenyl phosphate + UDP-N-acetylmuramoyl-L-alanyl-D-glutamyl-meso-2,6-diaminopimeloyl-D-alanyl-D-alanine -> Undecaprenyl-diphospho-N-acetylmuramoyl-L-alanyl-D-glutamyl-meso-2,6-diaminopimeloyl-D-alanyl-D-alanine + UMP in the cytosol. Phospho-N-acetylmuramoyl-pentapeptide-transferase (meso-2,6-diaminopimelate) (EC 2.7.8.13), encoded by mraY [WP_036359486_1].
- UDP-N-acetyl-D-glucosamine + Undecaprenyl-diphospho-N-acetylmuramoyl-L-alanyl-D-glutamyl-meso-2,6-diaminopimeloyl-D-alanyl-D-alanine -> H+ + Undecaprenyl-diphospho-N-acetylmuramoyl-(N-acetylglucosamine)-L-ala-D-glu-meso-2,6-diaminopimeloyl-D-ala-D-ala + UDP in the cytosol. UDP-N-acetylglucosamine-N-acetylmuramyl-(pentapeptide)pyrophosphoryl-undecaprenol N-acetylglucosamine transferase (EC 2.4.1.227), encoded by murG [WP_036359492_1].
- Undecaprenyl-diphospho-N-acetylmuramoyl-(N-acetylglucosamine)-L-ala-D-glu-meso-2,6-diaminopimeloyl-D-ala-D-ala [cytosol] <-> Undecaprenyl-diphospho-N-acetylmuramoyl-(N-acetylglucosamine)-L-ala-D-glu-meso-2,6-diaminopimeloyl-D-ala-D-ala [extracellular space]. PBP substrate translocator, encoded by BST16_RS17585 [WP_036360281_1].
- Ethanolamine -> Acetaldehyde + Ammonium in the cytosol. Ethanolamine ammonia-lyase (EC 4.3.1.7), no gene assigned.
- ATP [cytosol] + Coenzyme A [cytosol] + Decanoate (n-C10:0) [periplasm] + H+ [periplasm] -> AMP [cytosol] + Decanoyl-CoA (n-C10:0CoA) [cytosol] + H+ [cytosol] + Diphosphate [cytosol]. Fatty-acid-CoA ligase (decanoate transport via vectoral Co-A coupling), encoded by BST16_RS02870 [WP_036352431_1] or BST16_RS24260 [WP_036357575_1] or BST16_RS16335 [WP_036361626_1] or fadD3 [WP_036363237_1] or BST16_RS19765 [WP_036364047_1] or WP_080696830.1 or BST16_RS07320 [WP_080696849_1] or WP_099051238.1.
- Decanoyl-CoA (n-C10:0CoA) + H2O -> Coenzyme A + Decanoate (n-C10:0) + H+ in the cytosol. Fatty-acid-CoA thioesterase (decanoate) (EC 3.1.2.2), encoded by BST16_RS27210 [WP_036359849_1].
- ATP [cytosol] + Coenzyme A [cytosol] + Dodecanoate (n-C12:0) [periplasm] + H+ [periplasm] -> AMP [cytosol] + Dodecanoyl-CoA (n-C12:0CoA) [cytosol] + H+ [cytosol] + Diphosphate [cytosol]. Fatty-acid-CoA ligase (dodecanoate transport via vectoral Co-A coupling), encoded by BST16_RS02870 [WP_036352431_1] or BST16_RS24260 [WP_036357575_1] or BST16_RS16335 [WP_036361626_1] or fadD3 [WP_036363237_1] or BST16_RS19765 [WP_036364047_1] or WP_080696830.1 or BST16_RS07320 [WP_080696849_1] or WP_099051238.1.
- Dodecanoyl-CoA (n-C12:0CoA) + H2O -> Coenzyme A + Dodecanoate (n-C12:0) + H+ in the cytosol. Fatty-acid-CoA thioesterase (dodecanoate) (EC 3.1.2.2), encoded by BST16_RS27210 [WP_036359849_1].
- ATP [cytosol] + Coenzyme A [cytosol] + H+ [periplasm] + Tetradecanoate (n-C14:0) [periplasm] -> AMP [cytosol] + H+ [cytosol] + Diphosphate [cytosol] + Tetradecanoyl-CoA (n-C14:0CoA) [cytosol]. Fatty-acid-CoA ligase (tetradecanoate transport via vectoral Co-A coupling), encoded by BST16_RS02870 [WP_036352431_1] or BST16_RS24260 [WP_036357575_1] or BST16_RS16335 [WP_036361626_1] or fadD3 [WP_036363237_1] or BST16_RS19765 [WP_036364047_1] or WP_080696830.1 or BST16_RS07320 [WP_080696849_1] or WP_099051238.1.
- H2O + Tetradecanoyl-CoA (n-C14:0CoA) -> Coenzyme A + H+ + Tetradecanoate (n-C14:0) in the cytosol. Fatty-acid-CoA thioesterase (tetradecanoate) (EC 3.1.2.2), encoded by BST16_RS18885 [WP_036355952_1] or BST16_RS27210 [WP_036359849_1].
- ATP [cytosol] + Coenzyme A [cytosol] + H+ [periplasm] + Tetradecenoate (n-C14:1) [periplasm] -> AMP [cytosol] + H+ [cytosol] + Diphosphate [cytosol] + Tetradecenoyl-CoA (n-C14:1CoA) [cytosol]. Fatty-acid-CoA ligase (tetradecenoate transport via vectoral Co-A coupling), encoded by BST16_RS02870 [WP_036352431_1] or BST16_RS16335 [WP_036361626_1] or fadD3 [WP_036363237_1] or BST16_RS19765 [WP_036364047_1] or WP_080696830.1 or BST16_RS07320 [WP_080696849_1] or WP_099051238.1.
- H2O + Tetradecenoyl-CoA (n-C14:1CoA) -> Coenzyme A + H+ + Tetradecenoate (n-C14:1) in the cytosol. Fatty-acid-CoA thioesterase (tetradecenoate), encoded by BST16_RS27210 [WP_036359849_1].
- ATP [cytosol] + Coenzyme A [cytosol] + H+ [periplasm] + Hexadecanoate (n-C16:0) [periplasm] -> AMP [cytosol] + H+ [cytosol] + Palmitoyl-CoA (n-C16:0CoA) [cytosol] + Diphosphate [cytosol]. Fatty-acid-CoA ligase (hexadecanoate transport via vectoral Co-A coupling), encoded by BST16_RS02870 [WP_036352431_1] or BST16_RS24260 [WP_036357575_1] or BST16_RS16335 [WP_036361626_1] or fadD3 [WP_036363237_1] or BST16_RS19765 [WP_036364047_1] or WP_080696830.1 or BST16_RS07320 [WP_080696849_1] or WP_099051238.1.
- H2O + Palmitoyl-CoA (n-C16:0CoA) -> Coenzyme A + H+ + Hexadecanoate (n-C16:0) in the cytosol. Fatty-acid-CoA thioesterase (hexadecanoate) (EC 3.1.2.22), encoded by BST16_RS18885 [WP_036355952_1] or BST16_RS27210 [WP_036359849_1].
- ATP [cytosol] + Coenzyme A [cytosol] + H+ [periplasm] + Hexadecenoate (n-C16:1) [periplasm] -> AMP [cytosol] + H+ [cytosol] + Hexadecenoyl-CoA (n-C16:1CoA) [cytosol] + Diphosphate [cytosol]. Fatty-acid-CoA ligase (hexadecenoate transport via vectoral Co-A coupling), encoded by BST16_RS02870 [WP_036352431_1] or BST16_RS16335 [WP_036361626_1] or fadD3 [WP_036363237_1] or BST16_RS19765 [WP_036364047_1] or WP_080696830.1 or BST16_RS07320 [WP_080696849_1] or WP_099051238.1.
- H2O + Hexadecenoyl-CoA (n-C16:1CoA) -> Coenzyme A + H+ + Hexadecenoate (n-C16:1) in the cytosol. Fatty-acid-CoA thioesterase (hexadecenoate), encoded by BST16_RS27210 [WP_036359849_1].
- ATP [cytosol] + Coenzyme A [cytosol] + H+ [periplasm] + Octadecanoate (n-C18:0) [periplasm] -> AMP [cytosol] + H+ [cytosol] + Diphosphate [cytosol] + Stearoyl-CoA (n-C18:0CoA) [cytosol]. Fatty-acid-CoA ligase (octadecanoate transport via vectoral Co-A coupling), encoded by BST16_RS02870 [WP_036352431_1] or BST16_RS16335 [WP_036361626_1] or fadD3 [WP_036363237_1] or BST16_RS19765 [WP_036364047_1] or WP_080696830.1 or BST16_RS07320 [WP_080696849_1] or WP_099051238.1.
- H2O + Stearoyl-CoA (n-C18:0CoA) -> Coenzyme A + H+ + Octadecanoate (n-C18:0) in the cytosol. Fatty-acid-CoA thioesterase (octadecanoate) (EC 3.1.2.2), encoded by BST16_RS18885 [WP_036355952_1] or BST16_RS27210 [WP_036359849_1].
- ATP [cytosol] + Coenzyme A [cytosol] + H+ [periplasm] + Octadecenoate (n-C18:1) [periplasm] -> AMP [cytosol] + H+ [cytosol] + Octadecenoyl-CoA (n-C18:1CoA) [cytosol] + Diphosphate [cytosol]. Fatty-acid-CoA ligase (octadecenoate transport via vectoral Co-A coupling), encoded by BST16_RS02870 [WP_036352431_1] or BST16_RS16335 [WP_036361626_1] or fadD3 [WP_036363237_1] or BST16_RS19765 [WP_036364047_1] or WP_080696830.1 or BST16_RS07320 [WP_080696849_1] or WP_099051238.1.
- H2O + Octadecenoyl-CoA (n-C18:1CoA) -> Coenzyme A + H+ + Octadecenoate (n-C18:1) in the cytosol. Fatty-acid-CoA thioesterase (octadecenoate), encoded by BST16_RS27210 [WP_036359849_1].
- ATP [cytosol] + Coenzyme A [cytosol] + H+ [periplasm] + Hexanoate (n-C6:0) [periplasm] -> AMP [cytosol] + H+ [cytosol] + Hexanoyl-CoA (n-C6:0CoA) [cytosol] + Diphosphate [cytosol]. Fatty-acid-CoA ligase (hexanoate transport via vectoral Co-A coupling), encoded by BST16_RS02870 [WP_036352431_1] or BST16_RS24260 [WP_036357575_1] or BST16_RS16335 [WP_036361626_1] or fadD3 [WP_036363237_1] or BST16_RS19765 [WP_036364047_1] or WP_080696830.1 or BST16_RS07320 [WP_080696849_1] or WP_099051238.1.
- H2O + Hexanoyl-CoA (n-C6:0CoA) -> Coenzyme A + H+ + Hexanoate (n-C6:0) in the cytosol. Fatty-acid-CoA thioesterase (hexanoate), encoded by BST16_RS27210 [WP_036359849_1].
- ATP [cytosol] + Coenzyme A [cytosol] + H+ [periplasm] + Octanoate (n-C8:0) [periplasm] -> AMP [cytosol] + H+ [cytosol] + Octanoyl-CoA (n-C8:0CoA) [cytosol] + Diphosphate [cytosol]. Fatty-acid-CoA ligase (octanoate transport via vectoral Co-A coupling), encoded by BST16_RS02870 [WP_036352431_1] or BST16_RS24260 [WP_036357575_1] or BST16_RS16335 [WP_036361626_1] or fadD3 [WP_036363237_1] or BST16_RS19765 [WP_036364047_1] or WP_080696830.1 or BST16_RS07320 [WP_080696849_1] or WP_099051238.1.
- H2O + Octanoyl-CoA (n-C8:0CoA) -> Coenzyme A + H+ + Octanoate (n-C8:0) in the cytosol. Fatty-acid-CoA thioesterase (octanoate), encoded by BST16_RS27210 [WP_036359849_1].
- Acetyl-CoA + D-Glucosamine 1-phosphate -> N-Acetyl-D-glucosamine 1-phosphate + Coenzyme A + H+ in the cytosol. Glucosamine-1-phosphate N-acetyltransferase (EC 2.3.1.157), encoded by glmU [WP_036364123_1].
- N-Acetyl-D-glucosamine 1-phosphate + H+ + UTP -> Diphosphate + UDP-N-acetyl-D-glucosamine in the cytosol. UDP-N-acetylglucosamine diphosphorylase (EC 2.7.7.23), encoded by glmU [WP_036364123_1].
- Phosphoenolpyruvate + UDP-N-acetyl-D-glucosamine -> Phosphate + UDP-N-acetyl-3-O-(1-carboxyvinyl)-D-glucosamine in the cytosol. UDP-N-acetylglucosamine 1-carboxyvinyltransferase (EC 2.5.1.7), encoded by murA [WP_036357894_1].
- H+ + Nicotinamide adenine dinucleotide phosphate - reduced + UDP-N-acetyl-3-O-(1-carboxyvinyl)-D-glucosamine -> Nicotinamide adenine dinucleotide phosphate + UDP-N-acetylmuramate in the cytosol. UDP-N-acetylenolpyruvoylglucosamine reductase (EC 1.3.1.98), encoded by BST16_RS06175 [WP_036352173_1].
- L-Alanine + ATP + UDP-N-acetylmuramate -> ADP + H+ + Phosphate + UDP-N-acetylmuramoyl-L-alanine in the cytosol. UDP-N-acetylmuramoyl-L-alanine synthetase (EC 6.3.2.8), encoded by murC [WP_036359495_1].
- ATP + D-Glutamate + UDP-N-acetylmuramoyl-L-alanine -> ADP + H+ + Phosphate + UDP-N-acetylmuramoyl-L-alanyl-D-glutamate in the cytosol. UDP-N-acetylmuramoyl-L-alanyl-D-glutamate synthetase (EC 6.3.2.9), encoded by murD [WP_036359488_1].
- Meso-2,6-Diaminoheptanedioate + ATP + UDP-N-acetylmuramoyl-L-alanyl-D-glutamate -> ADP + H+ + Phosphate + UDP-N-acetylmuramoyl-L-alanyl-D-gamma-glutamyl-meso-2,6-diaminopimelate in the cytosol. UDP-N-acetylmuramoyl-L-alanyl-D-glutamyl-meso-2,6-diaminopimelate synthetase (EC 6.3.2.13), encoded by WP_036359481.1 or BST16_RS04365 [WP_036362734_1].
- CTP + D-Glucose 1-phosphate + H+ <-> Diphosphate + CDP-glucose in the cytosol. Alpha-D-glucose cytidylyltransferase (EC 2.7.7.33), encoded by BST16_RS09345 [WP_036364169_1].
- CDP-glucose -> H2O + CDP-4-dehydro-6-deoxy-D-glucose in the cytosol. CDP glucose 4 6 dehydratase (EC 4.2.1.45), no gene assigned.
- H+ + Nicotinamide adenine dinucleotide - reduced + CDP-4-dehydro-6-deoxy-D-glucose -> H2O + Nicotinamide adenine dinucleotide + CDP-4-dehydro-3-6-dideoxy-D-glucose in the cytosol. CDP 4 dehydro 6 deoxyglucose reductase, no gene assigned.
- H+ + Nicotinamide adenine dinucleotide - reduced + CDP-4-dehydro-3-6-dideoxy-D-glucose -> Nicotinamide adenine dinucleotide + CDP-abequose in the cytosol. CDP abequose synthase, no gene assigned.
- CDP-abequose + Undecaprenyl diphosphate galactose-rhamnose-mannose -> CDP + H+ + Undecaprenyl diphosphate galactose-rhamnose-mannose-abequose in the cytosol. Abequosyl transferase, no gene assigned.
- Acetyl-CoA + Undecaprenyl diphosphate galactose-rhamnose-mannose-abequose -> Coenzyme A + Undecaprenyl diphosphate galactose-rhamnose-mannose-abequose-acetyl in the cytosol. O-antigen Acetyl-Transferase, no gene assigned.
- DTTP + D-Glucose 1-phosphate + H+ -> DTDPglucose + Diphosphate in the cytosol. Glucose-1-phosphate thymidylyltransferase (EC 2.7.7.24), encoded by rfbA [WP_036351734_1].
- DTDPglucose -> DTDP-4-dehydro-6-deoxy-D-glucose + H2O in the cytosol. DTDPglucose 4,6-dehydratase (EC 4.2.1.46), encoded by BST16_RS13930 [WP_036354631_1] or rfbG [WP_036355757_1] or BST16_RS07825 [WP_036358875_1] or wzt [WP_036362562_1].
- DTDP-4-dehydro-6-deoxy-D-glucose -> DTDP-4-dehydro-6-deoxy-L-mannose in the cytosol. DTDP-4-dehydrorhamnose 3,5-epimerase (EC 5.1.3.13), encoded by rfbC [WP_036352817_1] or rfbC [WP_036364172_1].
- DTDP-4-dehydro-6-deoxy-L-mannose + H+ + Nicotinamide adenine dinucleotide phosphate - reduced -> DTDP-L-rhamnose + Nicotinamide adenine dinucleotide phosphate in the cytosol. DTDP-4-dehydrorhamnose reductase (EC 1.1.1.133), encoded by rfbD [WP_036353205_1].
- DTDP-L-rhamnose + Undecaprenyl diphosphate galactose -> DTDP + H+ + Undecaprenyl diphosphate galactose-rhamnose in the cytosol. Rhamnosyl transferase, no gene assigned.
- GDP-D-mannose + Undecaprenyl diphosphate galactose-rhamnose -> GDP + H+ + Undecaprenyl diphosphate galactose-rhamnose-mannose in the cytosol. Mannosyl transferase, no gene assigned.
- D-Glucose 1-phosphate + H+ + UTP -> Diphosphate + UDPglucose in the cytosol. UTP-glucose-1-phosphate uridylyltransferase (irreversible) (EC 2.7.7.9), encoded by BST16_RS05580 [WP_036364335_1].
- H2O + 2 Nicotinamide adenine dinucleotide + UDPglucose -> 3 H+ + 2 Nicotinamide adenine dinucleotide - reduced + UDP-D-glucuronate in the cytosol. UDPglucose 6-dehydrogenase (EC 1.1.1.22), encoded by BST16_RS14825 [WP_036351717_1] or BST16_RS04715 [WP_036362883_1].
- D-Fructose 6-phosphate + L-Glutamine -> D-Glucosamine 6-phosphate + L-Glutamate in the cytosol. Glutamine-fructose-6-phosphate transaminase (EC 2.6.1.16), encoded by glmS [WP_036356398_1] or BST16_RS19750 [WP_036364042_1].
- D-Glucosamine 1-phosphate <-> D-Glucosamine 6-phosphate in the cytosol. Phosphoglucosamine mutase (EC 5.4.2.10), no gene assigned.
- D-Glutamate <-> L-Glutamate in the cytosol. Glutamate racemase (EC 5.1.1.3), encoded by murI [WP_036357937_1] or WP_036359097.1.
- H2O + 1D-myo-Inositol 1-phosphate -> Myo-Inositol + Phosphate in the cytosol. Myo-inositol 1-phosphatase (EC 3.1.3.25), encoded by BST16_RS08460 [WP_036354984_1] or BST16_RS26165 [WP_051545699_1].
- H2O + Undecaprenyl diphosphate -> H+ + Phosphate + Undecaprenyl phosphate in the cytosol. Undecaprenyl-diphosphatase, encoded by BST16_RS22585 [WP_036359524_1].
- 2 H+ + Undecaprenyl phosphate + UDPgalactose -> UMP + Undecaprenyl diphosphate galactose in the cytosol. Undecaprenol-phosphate galactosephosphotransferase, no gene assigned.
- GDP-D-mannose + H2O -> GMP + 2 H+ + D-Mannose 1-phosphate in the cytosol. GDP-mannose phyrophosphatase (EC 3.6.1.21), no gene assigned.
- GDP + H+ + D-Mannose 1-phosphate -> GDP-D-mannose + Phosphate in the cytosol. Mannose-1-phosphate guanylyltransferase (GDP) (EC 2.7.7.22), encoded by manB [WP_036353210_1].